One subsystem of AGORA2 Bordetella hinzii F582, a genome-scale metabolic model of Bordetella hinzii F582, version 2.01: 254 reactions (part 2 of 2).

reaction | equation | compartment | EC | gene rule | PMID
Glycylproline diffusion extracellular to periplasm | Glycylproline [extracellular space] <=> Glycylproline [periplasm] | several | - | - | -
Glycyl-L-proline transport via ABC system, periplasmatic | ATP [cytosol] + Glycylproline [periplasm] + Water [cytosol] => ADP [cytosol] + Glycylproline [cytosol] + proton [cytosol] + hydrogenphosphate [cytosol] | several | - | - | -
Glycyl-L-tyrosine diffusion extracellular to periplasm | Glycyl-L-tyrosine [extracellular space] <=> Glycyl-L-tyrosine [periplasm] | several | - | - | -
Glycyl-L-tyrosine transport via ABC system, periplasmatic | ATP [cytosol] + Glycyl-L-tyrosine [periplasm] + Water [cytosol] => ADP [cytosol] + Glycyl-L-tyrosine [cytosol] + proton [cytosol] + hydrogenphosphate [cytosol] | several | - | - | -
Water diffusion extracellular to periplasm | Water [extracellular space] <=> Water [periplasm] | several | - | - | -
H2O Transport via Diffusion, periplasmatic | Water [periplasm] <=> Water [cytosol] | several | - | - | -
Hexadecanoate (n-C16:0) diffusion extracellular to periplasm | Hexadecanoate (n-C16:0) [extracellular space] <=> Hexadecanoate (n-C16:0) [periplasm] | several | - | - | -
Hexadecanoate transport via proton symport, periplasmatic | proton [periplasm] + Hexadecanoate (n-C16:0) [periplasm] => proton [cytosol] + Hexadecanoate (n-C16:0) [cytosol] | several | - | - | -
hexanesulfonate diffusion extracellular to periplasm | hexanesulfonate [extracellular space] <=> hexanesulfonate [periplasm] | several | - | - | -
hexanesulfonate transport via ABC system, periplasmatic | ATP [cytosol] + Water [cytosol] + hexanesulfonate [periplasm] => ADP [cytosol] + proton [cytosol] + hexanesulfonate [cytosol] + hydrogenphosphate [cytosol] | several | - | - | -
Mercury (Hg+2) ABC transporter, periplasmatic | ATP [cytosol] + Water [cytosol] + Hg2+ [cytosol] => ADP [cytosol] + proton [cytosol] + Hg2+ [periplasm] + hydrogenphosphate [cytosol] | several | - | - | -
Hg2+ diffusion extracellular to periplasm | Hg2+ [extracellular space] <=> Hg2+ [periplasm] | several | - | - | -
L-histidine diffusion extracellular to periplasm | L-histidine [extracellular space] <=> L-histidine [periplasm] | several | - | - | -
L-histidine transport via ABC system, periplasmatic | ATP [cytosol] + Water [cytosol] + L-histidine [periplasm] => ADP [cytosol] + proton [cytosol] + L-histidine [cytosol] + hydrogenphosphate [cytosol] | several | 3.6.3.21 | - | -
Hypoxanthine diffusion extracellular to periplasm | Hypoxanthine [extracellular space] <=> Hypoxanthine [periplasm] | several | - | - | -
Hypoxanthine Transport, periplasmatic | Hypoxanthine [periplasm] <=> Hypoxanthine [cytosol] | several | - | - | -
proton diffusion extracellular to periplasm | proton [extracellular space] <=> proton [periplasm] | several | - | - | -
L-isoleucine diffusion extracellular to periplasm | L-isoleucine [extracellular space] <=> L-isoleucine [periplasm] | several | - | - | -
L-isoleucine transport via ABC system, periplasmatic | ATP [cytosol] + Water [cytosol] + L-isoleucine [periplasm] => ADP [cytosol] + proton [cytosol] + L-isoleucine [cytosol] + hydrogenphosphate [cytosol] | several | - | - | -
Isethionic acid diffusion extracellular to periplasm | Isethionic acid [extracellular space] <=> Isethionic acid [periplasm] | several | - | - | -
isethionate transport via ABC system, periplasmatic | ATP [cytosol] + Water [cytosol] + Isethionic acid [periplasm] => ADP [cytosol] + proton [cytosol] + Isethionic acid [cytosol] + hydrogenphosphate [cytosol] | several | - | - | -
potassium diffusion extracellular to periplasm | potassium [extracellular space] <=> potassium [periplasm] | several | - | - | -
potassium transport via uniport reversible (facilitated diffusion), periplasmatic | potassium [periplasm] <=> potassium [cytosol] | several | - | - | -
potassium proton antiporter irreversible, periplasmatic | proton [periplasm] + potassium [cytosol] => proton [cytosol] + potassium [periplasm] | several | - | - | -
L-cysteate(1-) diffusion extracellular to periplasm | L-cysteate(1-) [extracellular space] <=> L-cysteate(1-) [periplasm] | several | - | - | -
L-cysteate transport via ABC system, periplasmatic | L-cysteate(1-) [periplasm] + ATP [cytosol] + Water [cytosol] => L-cysteate(1-) [cytosol] + ADP [cytosol] + proton [cytosol] + hydrogenphosphate [cytosol] | several | - | - | -
L-leucine diffusion extracellular to periplasm | L-leucine [extracellular space] <=> L-leucine [periplasm] | several | - | - | -
L-leucine transport via ABC system, periplasmatic | ATP [cytosol] + Water [cytosol] + L-leucine [periplasm] => ADP [cytosol] + proton [cytosol] + L-leucine [cytosol] + hydrogenphosphate [cytosol] | several | - | - | -
L-lysine diffusion extracellular to periplasm | L-lysine [extracellular space] <=> L-lysine [periplasm] | several | - | - | -
L-lysine transport via ABC system, periplasmatic | ATP [cytosol] + Water [cytosol] + L-lysine [periplasm] => ADP [cytosol] + proton [cytosol] + L-lysine [cytosol] + hydrogenphosphate [cytosol] | several | 3.6.3.21 | - | -
L-lysine reversible transport via proton symport, periplasmatic | proton [periplasm] + L-lysine [periplasm] <=> proton [cytosol] + L-lysine [cytosol] | several | - | - | -
L-lysine transport out via proton antiport (cytoplasm to extracellular), periplasmatic | proton [periplasm] + L-lysine [cytosol] => proton [cytosol] + L-lysine [periplasm] | several | - | - | -
Maltohexaose diffusion extracellular to periplasm | Maltohexaose [extracellular space] <=> Maltohexaose [periplasm] | several | - | - | -
maltohexaose transport via ABC system, periplasmatic | ATP [cytosol] + Water [cytosol] + Maltohexaose [periplasm] => ADP [cytosol] + proton [cytosol] + Maltohexaose [cytosol] + hydrogenphosphate [cytosol] | several | - | - | -
maltotriose diffusion extracellular to periplasm | maltotriose [extracellular space] <=> maltotriose [periplasm] | several | - | - | -
Maltotriose transport via ABC system, periplasmatic | ATP [cytosol] + Water [cytosol] + maltotriose [periplasm] => ADP [cytosol] + proton [cytosol] + maltotriose [cytosol] + hydrogenphosphate [cytosol] | several | 3.6.3 | - | -
Maltose diffusion extracellular to periplasm | Maltose [extracellular space] <=> Maltose [periplasm] | several | - | - | -
maltose transport via ABC system, periplasmatic | ATP [cytosol] + Water [cytosol] + Maltose [periplasm] => ADP [cytosol] + proton [cytosol] + Maltose [cytosol] + hydrogenphosphate [cytosol] | several | 3.6.3.19 | - | -
maltose transport via PEP:Pyr PTS, periplasmatic | Maltose [periplasm] + Phosphoenolpyruvate [cytosol] => Maltose 6-phosphate [cytosol] + Pyruvate [cytosol] | several | - | - | -
(S)-malate(2-) diffusion extracellular to periplasm | L-malate [extracellular space] <=> L-malate [periplasm] | several | - | - | -
L-malate reversible transport via proton symport, periplasmatic | proton [periplasm] + L-malate [periplasm] <=> proton [cytosol] + L-malate [cytosol] | several | - | - | -
D-Mannose diffusion extracellular to periplasm | D-Mannose [extracellular space] <=> D-Mannose [periplasm] | several | - | - | -
D-mannose transport via PEP:Pyr PTS, periplasmatic | D-Mannose [periplasm] + Phosphoenolpyruvate [cytosol] => D-Mannose 6-phosphate [cytosol] + Pyruvate [cytosol] | several | - | - | -
L-methionyl-L-alanine diffusion extracellular to periplasm | L-methionyl-L-alanine [extracellular space] <=> L-methionyl-L-alanine [periplasm] | several | - | - | -
L-methionyl-L-alanine transport via ABC system, periplasmatic | ATP [cytosol] + Water [cytosol] + L-methionyl-L-alanine [periplasm] => ADP [cytosol] + proton [cytosol] + L-methionyl-L-alanine [cytosol] + hydrogenphosphate [cytosol] | several | - | - | -
L-methionine-R-sulfoxide diffusion extracellular to periplasm | L-methionine-R-sulfoxide [extracellular space] <=> L-methionine-R-sulfoxide [periplasm] | several | - | - | -
L-methionine R-oxide transport via ABC system, periplasmatic | ATP [cytosol] + Water [cytosol] + L-methionine-R-sulfoxide [periplasm] => ADP [cytosol] + proton [cytosol] + L-methionine-R-sulfoxide [cytosol] + hydrogenphosphate [cytosol] | several | - | - | -
L-Methionine Sulfoxide diffusion extracellular to periplasm | L-Methionine Sulfoxide [extracellular space] <=> L-Methionine Sulfoxide [periplasm] | several | - | - | -
L-methionine S-oxide transport via ABC system, periplasmatic | ATP [cytosol] + Water [cytosol] + L-Methionine Sulfoxide [periplasm] => ADP [cytosol] + proton [cytosol] + L-Methionine Sulfoxide [cytosol] + hydrogenphosphate [cytosol] | several | - | - | -
D-Methionine diffusion extracellular to periplasm | D-Methionine [extracellular space] <=> D-Methionine [periplasm] | several | - | - | -
D-methionine transport via ABC system, periplasmatic | ATP [cytosol] + Water [cytosol] + D-Methionine [periplasm] => ADP [cytosol] + proton [cytosol] + D-Methionine [cytosol] + hydrogenphosphate [cytosol] | several | - | - | -
L-methionine diffusion extracellular to periplasm | L-methionine [extracellular space] <=> L-methionine [periplasm] | several | - | - | -
L-methionine transport via ABC system, periplasmatic | ATP [cytosol] + Water [cytosol] + L-methionine [periplasm] => ADP [cytosol] + proton [cytosol] + L-methionine [cytosol] + hydrogenphosphate [cytosol] | several | - | - | -
magnesium diffusion extracellular to periplasm | magnesium [extracellular space] <=> magnesium [periplasm] | several | - | - | -
magnesium transport via ABC system, periplasmatic | ATP [cytosol] + Water [cytosol] + magnesium [periplasm] => ADP [cytosol] + proton [cytosol] + magnesium [cytosol] + hydrogenphosphate [cytosol] | several | - | - | -
magnesium transport in/out via permease (no H+), periplasmatic | magnesium [cytosol] <=> magnesium [periplasm] | several | - | - | -
Mn2+ diffusion extracellular to periplasm | Mn2+ [extracellular space] <=> Mn2+ [periplasm] | several | - | - | -
manganese transport in via proton symport, periplasmatic | proton [periplasm] + Mn2+ [periplasm] => proton [cytosol] + Mn2+ [cytosol] | several | - | - | -
D-Mannitol diffusion extracellular to periplasm | D-Mannitol [extracellular space] <=> D-Mannitol [periplasm] | several | - | - | -
mannitol transport via PEP:Pyr PTS, periplasmatic | D-Mannitol [periplasm] + Phosphoenolpyruvate [cytosol] => D-Mannitol 1-phosphate [cytosol] + Pyruvate [cytosol] | several | - | - | -
3-(n-Morpholino)Propanesulfonic Acid diffusion extracellular to periplasm | 3-(n-Morpholino)Propanesulfonic Acid [extracellular space] <=> 3-(n-Morpholino)Propanesulfonic Acid [periplasm] | several | - | - | -
MOPS transport via ABC system, periplasmatic | ATP [cytosol] + Water [cytosol] + 3-(n-Morpholino)Propanesulfonic Acid [periplasm] => ADP [cytosol] + proton [cytosol] + 3-(n-Morpholino)Propanesulfonic Acid [cytosol] + hydrogenphosphate [cytosol] | several | - | - | -
Menaquinone 7 diffusion extracellular to periplasm | Menaquinone 7 [extracellular space] <=> Menaquinone 7 [periplasm] | several | - | - | -
Menaquinone secretion (menaquinone 7), periplasmatic | Menaquinone 7 [periplasm] => Menaquinone 7 [cytosol] | several | - | - | -
methanesulfonate diffusion extracellular to periplasm | methanesulfonate [extracellular space] <=> methanesulfonate [periplasm] | several | - | - | -
methanesulfonate transport via ABC system (periplasm), periplasmatic | ATP [cytosol] + Water [cytosol] + methanesulfonate [periplasm] => ADP [cytosol] + proton [cytosol] + methanesulfonate [cytosol] + hydrogenphosphate [cytosol] | several | - | - | -
Sodium diffusion extracellular to periplasm | Sodium [extracellular space] <=> Sodium [periplasm] | several | - | - | -
Sodium Proton Antiporter (H:Na Is 1:1), periplasmatic | proton [periplasm] + Sodium [cytosol] <=> proton [cytosol] + Sodium [periplasm] | several | - | - | -
Transport of Ammonium ion, periplasmatic | Ammonium [periplasm] <=> Ammonium [cytosol] | several | - | - | -
Ammonium diffusion extracellular to periplasm | Ammonium [extracellular space] <=> Ammonium [periplasm] | several | - | - | -
O2 transport in via diffusion, periplasmatic | O2 [periplasm] => O2 [cytosol] | several | - | - | -
O2 diffusion extracellular to periplasm | O2 [extracellular space] <=> O2 [periplasm] | several | - | - | -
octadecanoate (n-C18:0) diffusion extracellular to periplasm | octadecanoate (n-C18:0) [extracellular space] <=> octadecanoate (n-C18:0) [periplasm] | several | - | - | -
Octadecanoate transport via proton symport, periplasmatic | proton [periplasm] + octadecanoate (n-C18:0) [periplasm] => proton [cytosol] + octadecanoate (n-C18:0) [cytosol] | several | - | - | -
Oxalate secretion by diffusion, periplasmatic | oxalate(2-) [cytosol] => oxalate(2-) [periplasm] | several | - | - | -
oxalate(2-) diffusion extracellular to periplasm | oxalate(2-) [extracellular space] <=> oxalate(2-) [periplasm] | several | - | - | -
Lead diffusion extracellular to periplasm | Lead [extracellular space] <=> Lead [periplasm] | several | - | - | -
Lead (Pb+2) ABC transporter, periplasmatic | ATP [cytosol] + Water [cytosol] + Lead [cytosol] => ADP [cytosol] + proton [cytosol] + Lead [periplasm] + hydrogenphosphate [cytosol] | several | - | - | -
Protoheme diffusion extracellular to periplasm | Protoheme [extracellular space] <=> Protoheme [periplasm] | several | - | - | -
Heme transport via ABC system, periplasmatic | ATP [cytosol] + Water [cytosol] + Protoheme [periplasm] => ADP [cytosol] + proton [cytosol] + Protoheme [cytosol] + hydrogenphosphate [cytosol] | several | - | - | -
L-phenylalanine diffusion extracellular to periplasm | L-phenylalanine [extracellular space] <=> L-phenylalanine [periplasm] | several | - | - | -
L-phenylalanine reversible transport via proton symport, periplasmatic | proton [periplasm] + L-phenylalanine [periplasm] <=> proton [cytosol] + L-phenylalanine [cytosol] | several | - | - | -
phosphate transport via ABC system, periplasmatic | ATP [cytosol] + Water [cytosol] + hydrogenphosphate [periplasm] => ADP [cytosol] + proton [cytosol] + 2 hydrogenphosphate [cytosol] | several | - | - | -
PIt6b irreversible, periplasmatic | proton [periplasm] + hydrogenphosphate [periplasm] => proton [cytosol] + hydrogenphosphate [cytosol] | several | - | - | -
PIt7ir, periplasmatic | 3 Sodium [periplasm] + hydrogenphosphate [periplasm] => 3 Sodium [cytosol] + hydrogenphosphate [cytosol] | several | - | - | -
hydrogenphosphate diffusion extracellular to periplasm | hydrogenphosphate [extracellular space] <=> hydrogenphosphate [periplasm] | several | - | - | -
Diphosphate export via proton symport, periplasmatic | proton [cytosol] + Diphosphate [cytosol] => proton [periplasm] + Diphosphate [periplasm] | several | - | - | -
Diphosphate diffusion extracellular to periplasm | Diphosphate [extracellular space] <=> Diphosphate [periplasm] | several | - | - | -
L-proline diffusion extracellular to periplasm | L-proline [extracellular space] <=> L-proline [periplasm] | several | - | - | -
Transport of Proline via Pat4, periplasmatic | L-proline [periplasm] <=> L-proline [cytosol] | several | - | - | -
L proline transport in via proton symport, periplasmatic | proton [periplasm] + L-proline [periplasm] => proton [cytosol] + L-proline [cytosol] | several | - | - | -
Putrescine diffusion extracellular to periplasm | Putrescine [extracellular space] <=> Putrescine [periplasm] | several | - | - | -
Putrescine-ABC transport, periplasmatic | ATP [cytosol] + Water [cytosol] + Putrescine [periplasm] => ADP [cytosol] + proton [cytosol] + hydrogenphosphate [cytosol] + Putrescine [cytosol] | several | 3.6.3.31 | - | -
Salicin diffusion extracellular to periplasm | Salicin [extracellular space] <=> Salicin [periplasm] | several | - | - | -
salicin transport via PEP:Pyr PTS, periplasmatic | Phosphoenolpyruvate [cytosol] + Salicin [periplasm] => Pyruvate [cytosol] + Salicin 6-phosphate [cytosol] | several | - | - | -
D-glucitol diffusion extracellular to periplasm | D-glucitol [extracellular space] <=> D-glucitol [periplasm] | several | - | - | -
D sorbitol transport via PEPPyr PTS, periplasmatic | Phosphoenolpyruvate [cytosol] + D-glucitol [periplasm] => Pyruvate [cytosol] + D-Sorbitol 6-phosphate [cytosol] | several | - | - | -
L-serine diffusion extracellular to periplasm | L-serine [extracellular space] <=> L-serine [periplasm] | several | - | - | -
L-serine reversible transport via proton symport, periplasmatic | proton [periplasm] + L-serine [periplasm] <=> proton [cytosol] + L-serine [cytosol] | several | - | - | -
sulfate diffusion extracellular to periplasm | sulfate [extracellular space] <=> sulfate [periplasm] | several | - | - | -
sulfate transport in via proton symport, periplasmatic | proton [periplasm] + sulfate [periplasm] <=> proton [cytosol] + sulfate [cytosol] | several | - | - | -
sulfate transport via ABC system, periplasmatic | ATP [cytosol] + Water [cytosol] + sulfate [periplasm] => ADP [cytosol] + proton [cytosol] + hydrogenphosphate [cytosol] + sulfate [cytosol] | several | 3.6.3.25 | - | -
Spermidine diffusion extracellular to periplasm | Spermidine [extracellular space] <=> Spermidine [periplasm] | several | - | - | -
spermidine transport via ABC system, periplasmatic | ATP [cytosol] + Water [cytosol] + Spermidine [periplasm] => ADP [cytosol] + proton [cytosol] + hydrogenphosphate [cytosol] + Spermidine [cytosol] | several | 3.6.3.31 | - | -
Succinate diffusion extracellular to periplasm | Succinate [extracellular space] <=> Succinate [periplasm] | several | - | - | -
succinate transport via proton symport, periplasmatic | proton [periplasm] + Succinate [periplasm] <=> proton [cytosol] + Succinate [cytosol] | several | - | - | -
Sucrose diffusion extracellular to periplasm | Sucrose [extracellular space] <=> Sucrose [periplasm] | several | - | - | -
sucrose transport via PEP:Pyr PTS, periplasmatic | Phosphoenolpyruvate [cytosol] + Sucrose [periplasm] => Pyruvate [cytosol] + Sucrose 6-phosphate [cytosol] | several | - | - | -
sulfoacetate diffusion extracellular to periplasm | sulfoacetate [extracellular space] <=> sulfoacetate [periplasm] | several | - | - | -
sulfoacetate transport via ABC system, periplasmatic | ATP [cytosol] + Water [cytosol] + sulfoacetate [periplasm] => ADP [cytosol] + proton [cytosol] + hydrogenphosphate [cytosol] + sulfoacetate [cytosol] | several | - | - | -
Taurine diffusion extracellular to periplasm | Taurine [extracellular space] <=> Taurine [periplasm] | several | - | - | -
taurine transport via ABC system, periplasmatic | ATP [cytosol] + Water [cytosol] + Taurine [periplasm] => ADP [cytosol] + proton [cytosol] + hydrogenphosphate [cytosol] + Taurine [cytosol] | several | 3.6.3.36 | - | -
Trehalose diffusion extracellular to periplasm | Trehalose [extracellular space] <=> Trehalose [periplasm] | several | - | - | -
trehalose transport via PEP:Pyr PTS, periplasmatic | Phosphoenolpyruvate [cytosol] + Trehalose [periplasm] => Pyruvate [cytosol] + alpha,alpha-Trehalose 6-phosphate [cytosol] | several | 2.7.1.69 | - | -
thiosulfate(2-) diffusion extracellular to periplasm | thiosulfate(2-) [extracellular space] <=> thiosulfate(2-) [periplasm] | several | - | - | -
thiosulfate transport via ABC system, periplasmatic | ATP [cytosol] + Water [cytosol] + thiosulfate(2-) [periplasm] => ADP [cytosol] + proton [cytosol] + hydrogenphosphate [cytosol] + thiosulfate(2-) [cytosol] | several | 3.6.3.25 | - | -
tetradecanoate (n-C14:0) diffusion extracellular to periplasm | tetradecanoate (n-C14:0) [extracellular space] <=> tetradecanoate (n-C14:0) [periplasm] | several | - | - | -
Tetradecanoate transport via proton symport, periplasmatic | proton [periplasm] + tetradecanoate (n-C14:0) [periplasm] => proton [cytosol] + tetradecanoate (n-C14:0) [cytosol] | several | - | - | -
L-tyrosine diffusion extracellular to periplasm | L-tyrosine [extracellular space] <=> L-tyrosine [periplasm] | several | - | - | -
L-tyrosine reversible transport via proton symport, periplasmatic | proton [periplasm] + L-tyrosine [periplasm] <=> proton [cytosol] + L-tyrosine [cytosol] | several | - | - | -
uracil diffusion extracellular to periplasm | uracil [extracellular space] <=> uracil [periplasm] | several | - | - | -
uracil transport in via proton symport, periplasmatic | proton [periplasm] + uracil [periplasm] => proton [cytosol] + uracil [cytosol] | several | - | - | -
L-valine diffusion extracellular to periplasm | L-valine [extracellular space] <=> L-valine [periplasm] | several | - | - | -
L-valine transport via ABC system, periplasmatic | ATP [cytosol] + Water [cytosol] + L-valine [periplasm] => ADP [cytosol] + proton [cytosol] + hydrogenphosphate [cytosol] + L-valine [cytosol] | several | - | - | -
Xanthine diffusion extracellular to periplasm | Xanthine [extracellular space] <=> Xanthine [periplasm] | several | - | - | -
xanthine transport in via proton symport, periplasmatic | proton [periplasm] + Xanthine [periplasm] => proton [cytosol] + Xanthine [cytosol] | several | - | - | -
Zinc diffusion extracellular to periplasm | Zinc [extracellular space] <=> Zinc [periplasm] | several | - | - | -
zinc transport via ABC system, periplasmatic | ATP [cytosol] + Water [cytosol] + Zinc [periplasm] => ADP [cytosol] + proton [cytosol] + hydrogenphosphate [cytosol] + Zinc [cytosol] | several | 3.6.3.5 | - | -

Subsystem: Transport, periplasmatic